Gluconeogenesis in Thermomicrobium roseum DSM 5159

Class: Carbohydrate biosynthesis. Proteins placed by automatic annotation (unreviewed entries).

Member: pyruvate, water dikinase (EC 2.7.9.2). Genes: ppsA (trd_A0779, B9L4R5), trd_A0075 (B9L5E8)
  pyruvate + ATP + H2O = phosphoenolpyruvate + AMP + phosphate + 2 H(+) [RHEA:11364]
Member: triose-phosphate isomerase (EC 5.3.1.1). Genes: tpiA (trd_0780, B9KZ67)
  D-glyceraldehyde 3-phosphate = dihydroxyacetone phosphate [RHEA:18585]
